Glycerophospholipid metabolism in Hungatella hathewayi WAL-18680

Class: Membrane lipid metabolism. Proteins placed by automatic annotation (unreviewed entries).

Member: glycerol-3-phosphate dehydrogenase [NAD(P)(+)] (EC 1.1.1.94); glycerol-3-phosphate dehydrogenase (NAD(+)) (EC 1.1.1.8). Genes: gpsA (HMPREF9473_02649, G5IGM1)
  sn-glycerol 3-phosphate + NAD(+) = dihydroxyacetone phosphate + NADH + H(+) [RHEA:11092]
  sn-glycerol 3-phosphate + NADP(+) = dihydroxyacetone phosphate + NADPH + H(+) [RHEA:11096]
